Valine, leucine, and isoleucine metabolism in Sphingomonas melonis TY
Subsystem of EMBL GEMs Sphingomonas melonis TY, a genome-scale metabolic model of Sphingomonas melonis TY. It holds 20 reactions and 18 genes.
The model file names no subsystems; reactions are grouped by the subsystem or pathway that their identifiers have in BiGG, VMH, KEGG or MetaCyc, so a group may be only a fragment of its pathway.

1. 3-hydroxyisobutyryl-CoA hydrolase (3HBCOAHL), EC 3.1.2.4
   H2O + (S)-3-Hydroxyisobutyryl-CoA -> Coenzyme A + H+ + 3-Hydroxy-2-methylpropanoate  (cytosol)
   Genes: WP_017977705.1

2. 3-hydroxyisobutyrate dehydrogenase (HIBDkt), EC 1.1.1.35
   Nicotinamide adenine dinucleotide + 3-Hydroxy-2-methylpropanoate -> H+ + Nicotinamide adenine dinucleotide - reduced + (S)-Methylmalonate semialdehyde  (cytosol)
   Genes: WP_017979951.1

3. Acetolactate synthase (ACLS), EC 2.2.1.6
   H+ + 2 Pyruvate -> (S)-2-Acetolactate + CO2  (cytosol)
   Genes: WP_017978368.1 and WP_017978369.1

4. Ketol-acid reductoisomerase (2,3-dihydroxy-3-methylbutanoate) (KARA1), EC 1.1.1.86
   (R)-2,3-Dihydroxy-3-methylbutanoate + Nicotinamide adenine dinucleotide phosphate <-> (S)-2-Acetolactate + H+ + Nicotinamide adenine dinucleotide phosphate - reduced  (cytosol)
   Genes: WP_017978367.1

5. Acyl CoA dehydrogenase  isobutyryl CoA (ACOADH2), EC 1.3.99.2
   O2 + 2 Isobutyryl-CoA -> 2 H2O + 2 2-Methylprop-2-enoyl-CoA  (cytosol)
   Genes: WP_017979681.1

6. Dihydroxy-acid dehydratase (2,3-dihydroxy-3-methylbutanoate) (DHAD1), EC 4.2.1.9
   (R)-2,3-Dihydroxy-3-methylbutanoate -> 3-Methyl-2-oxobutanoate + H2O  (cytosol)
   Genes: WP_017978980.1 or WP_017980223.1

7. 2-isopropylmalate synthase (IPPS), EC 2.3.3.13
   3-Methyl-2-oxobutanoate + Acetyl-CoA + H2O -> 3-Carboxy-3-hydroxy-4-methylpentanoate + Coenzyme A + H+  (cytosol)
   Genes: WP_017978365.1

8. 2-isopropylmalate hydratase (IPPMIb), EC 4.2.1.33
   2-Isopropylmaleate + H2O <-> 3-Carboxy-3-hydroxy-4-methylpentanoate  (cytosol)
   Genes: WP_017978324.1 or (WP_017978324.1 and WP_017978326.1)

9. Valine dehydrogenase (VALDHr), EC 1.4.1.23, 1.4.1.9
   H2O + Nicotinamide adenine dinucleotide + L-Valine <-> 3-Methyl-2-oxobutanoate + H+ + Nicotinamide adenine dinucleotide - reduced + Ammonium  (cytosol)
   Genes: WP_024310285.1

10. Valine transaminase (VALTA), EC 2.6.1.6
   2-Oxoglutarate + L-Valine <-> 3-Methyl-2-oxobutanoate + L-Glutamate  (cytosol)
   Genes: WP_017977957.1

11. Isoleucine transaminase (ILETA), EC 2.6.1.42
   2-Oxoglutarate + L-Isoleucine <-> (S)-3-Methyl-2-oxopentanoate + L-Glutamate  (cytosol)
   Genes: WP_017977957.1

12. Leucine transaminase (LEUTA), EC 2.6.1.67
   2-Oxoglutarate + L-Leucine <-> 4-Methyl-2-oxopentanoate + L-Glutamate  (cytosol)
   Genes: WP_017977957.1

13. L leucine dehydrogenase (LLEUDr), EC 1.4.1.9
   H2O + L-Leucine + Nicotinamide adenine dinucleotide <-> 4-Methyl-2-oxopentanoate + H+ + Nicotinamide adenine dinucleotide - reduced + Ammonium  (cytosol)
   Genes: WP_024310285.1

14. 3-isopropylmalate dehydrogenase (IPMD), EC 1.1.1.85
   3-Carboxy-2-hydroxy-4-methylpentanoate + Nicotinamide adenine dinucleotide -> 3-Carboxy-4-methyl-2-oxopentanoate + H+ + Nicotinamide adenine dinucleotide - reduced  (cytosol)
   Genes: WP_017977595.1

15. 2-Oxo-4-methyl-3-carboxypentanoate decarboxylation (OMCDC), EC 1.1.1.85
   3-Carboxy-4-methyl-2-oxopentanoate + H+ -> 4-Methyl-2-oxopentanoate + CO2  (cytosol)
   Genes: none (spontaneous)

16. 3-isopropylmalate dehydratase (IPPMIa), EC 4.2.1.33
   3-Carboxy-2-hydroxy-4-methylpentanoate <-> 2-Isopropylmaleate + H2O  (cytosol)
   Genes: WP_017978324.1 or (WP_017978324.1 and WP_017978326.1)

17. L-threonine deaminase (THRD_L), EC 4.3.1.19
   L-Threonine -> 2-Oxobutanoate + Ammonium  (cytosol)
   Genes: WP_017977681.1 or WP_017978205.1 or WP_062126941.1 or WP_082824919.1

18. 2-aceto-2-hydroxybutanoate synthase (ACHBS), EC 2.2.1.6
   2-Oxobutanoate + H+ + Pyruvate -> (S)-2-Aceto-2-hydroxybutanoate + CO2  (cytosol)
   Genes: WP_017978368.1 and WP_017978369.1

19. Ketol-acid reductoisomerase (2-Acetolactate) (KARA2), EC 1.1.1.86
   (S)-2-Aceto-2-hydroxybutanoate + H+ + Nicotinamide adenine dinucleotide phosphate - reduced <-> (R)-2,3-Dihydroxy-3-methylpentanoate + Nicotinamide adenine dinucleotide phosphate  (cytosol)
   Genes: WP_017978367.1

20. Dihydroxy-acid dehydratase (2,3-dihydroxy-3-methylpentanoate) (DHAD2), EC 4.2.1.9
   (R)-2,3-Dihydroxy-3-methylpentanoate -> (S)-3-Methyl-2-oxopentanoate + H2O  (cytosol)
   Genes: WP_017978980.1 or WP_017980223.1

Genes: WP_017977705.1, WP_017978368.1, WP_017978369.1, WP_017979681.1, WP_017978980.1, WP_017980223.1, WP_017979951.1, WP_017977957.1, WP_017977595.1, WP_017978324.1, WP_017978326.1, WP_017978365.1, WP_017978367.1, WP_024310285.1, WP_017977681.1, WP_017978205.1, WP_062126941.1, WP_082824919.1